Organism: Cryobacterium lactosi. Proteins placed by automatic annotation (unreviewed entries).

Sub-pathway: L-histidine from 5-phospho-alpha-D-ribose 1-diphosphate
Step 1 of 9: ATP phosphoribosyltransferase (EC 2.4.2.17). Genes: hisG (E3T61_02705, A0A4V3IXY2)
  1-(5-phospho-beta-D-ribosyl)-ATP + diphosphate = 5-phospho-alpha-D-ribose 1-diphosphate + ATP [RHEA:18473]
Step 2 of 9: phosphoribosyl-ATP diphosphatase (EC 3.6.1.31). Genes: hisE (E3T61_02710, A0A4R9C0F2)
  1-(5-phospho-beta-D-ribosyl)-ATP + H2O = 1-(5-phospho-beta-D-ribosyl)-5'-AMP + diphosphate + H(+) [RHEA:22828]
Step 3 of 9: phosphoribosyl-AMP cyclohydrolase (EC 3.5.4.19); phosphoribosyl-ATP diphosphatase (EC 3.6.1.31). Genes: hisI (E3T61_02695, A0A4R9BYV0)
  1-(5-phospho-beta-D-ribosyl)-5'-AMP + H2O = 1-(5-phospho-beta-D-ribosyl)-5-[(5-phospho-beta-D-ribosylamino)methylideneamino]imidazole-4-carboxamide [RHEA:20049]
  1-(5-phospho-beta-D-ribosyl)-ATP + H2O = 1-(5-phospho-beta-D-ribosyl)-5'-AMP + diphosphate + H(+) [RHEA:22828]
Step 4 of 9: 1-(5-phosphoribosyl)-5-[(5-phosphoribosylamino)methylideneamino]imidazole-4-carboxamide isomerase (EC 5.3.1.16). Genes: priA (E3T61_05885, A0A4R9BYZ1)
  1-(5-phospho-beta-D-ribosyl)-5-[(5-phospho-beta-D-ribosylamino)methylideneamino]imidazole-4-carboxamide = 5-[(5-phospho-1-deoxy-D-ribulos-1-ylimino)methylamino]-1-(5-phospho-beta-D-ribosyl)imidazole-4-carboxamide [RHEA:15469]
Step 5 of 9: imidazole glycerol-phosphate synthase (EC 4.3.2.10). Genes: hisF (E3T61_02700, A0A4R9BXV8)
  5-[(5-phospho-1-deoxy-D-ribulos-1-ylimino)methylamino]-1-(5-phospho-beta-D-ribosyl)imidazole-4-carboxamide + L-glutamine = D-erythro-1-(imidazol-4-yl)glycerol 3-phosphate + 5-amino-1-(5-phospho-beta-D-ribosyl)imidazole-4-carboxamide + L-glutamate + H(+) [RHEA:24793]
Step 5 of 9: imidazole glycerol-phosphate synthase (EC 4.3.2.10); glutaminase (EC 3.5.1.2). Genes: hisH (E3T61_05890, A0A4R9BWS9)
  5-[(5-phospho-1-deoxy-D-ribulos-1-ylimino)methylamino]-1-(5-phospho-beta-D-ribosyl)imidazole-4-carboxamide + L-glutamine = D-erythro-1-(imidazol-4-yl)glycerol 3-phosphate + 5-amino-1-(5-phospho-beta-D-ribosyl)imidazole-4-carboxamide + L-glutamate + H(+) [RHEA:24793]
  L-glutamine + H2O = L-glutamate + NH4(+) [RHEA:15889]
Step 6 of 9: imidazoleglycerol-phosphate dehydratase (EC 4.2.1.19). Genes: hisB (E3T61_05895, A0A4R9BWB0)
  D-erythro-1-(imidazol-4-yl)glycerol 3-phosphate = 3-(imidazol-4-yl)-2-oxopropyl phosphate + H2O [RHEA:11040]
Step 7 of 9: histidinol-phosphate transaminase (EC 2.6.1.9). Genes: hisC (E3T61_05900, A0A4R9BXX2)
  L-histidinol phosphate + 2-oxoglutarate = 3-(imidazol-4-yl)-2-oxopropyl phosphate + L-glutamate [RHEA:23744]
Step 9 of 9: histidinol dehydrogenase (EC 1.1.1.23). Genes: hisD (E3T61_08155, A0A4R9BVC4)
  L-histidinol + 2 NAD(+) + H2O = L-histidine + 2 NADH + 3 H(+) [RHEA:20641]

Pathway: L-histidine biosynthesis (amino-acid biosynthesis) in Cryobacterium lactosi.
